Organism: Puma concolor. Proteins placed by automatic annotation (unreviewed entries).

Sub-pathway: 5,6,7,8-tetrahydrofolate from 7,8-dihydrofolate
Step 1 of 1: dihydrofolate reductase (EC 1.5.1.3). Genes: DHFR (A0A6P6HUJ2)
  (6S)-5,6,7,8-tetrahydrofolate + NADP(+) = 7,8-dihydrofolate + NADPH + H(+) [RHEA:15009]

Pathway: tetrahydrofolate biosynthesis (cofactor biosynthesis) in Puma concolor.
